Gemmobacter-aquarius (paromita98/RECONSTRUCTION-OF-GENOME-SCALE-METABOLIC-MODEL): NAD/NADP-NADH/NADPH cytosolic interconversion (yeast)
Organism: Paragemmobacter aquarius
19 reactions and 13 genes.

reaction | equation | compartment | EC | gene rule | PMID
rxn00077_c0: ATP:NAD+ 2'-phosphotransferase | ATP + NAD => H+ + ADP + NADP | cytosol | 2.7.1.23 | NZ_CP028918_1_2778850_2778098 | -
rxn00078_c0: ATP:NADH 2'-phosphotransferase | ATP + NADH => H+ + ADP + NADPH | cytosol | 2.7.1.86, 2.7.1.96 | - | -
rxn00198_c0: Isocitrate:NADP+ oxidoreductase (decarboxylating) | NADP + Isocitrate => CO2 + 2-Oxoglutarate + NADPH | cytosol | 1.1.1.42 | NZ_CP028918_1_2749880_2747688 | -
rxn00507_c0: Acetaldehyde:NADP+ oxidoreductase | H2O + NADP + Acetaldehyde => 2 H+ + NADPH + Acetate | cytosol | 1.2.1.4 | NZ_CP028918_1_1433937_1432510 or NZ_CP028918_1_2025767_2024346 or NZ_CP028918_1_2453730_2452324 or NZ_CP028918_1_3376311_3377729 or NZ_CP028918_1_473640_475070 or NZ_CP028918_1_498125_499561 or NZ_CP028918_1_542245_540866 or NZ_CP028918_1_722576_724012 | -
rxn00604_c0: D-glucose-6-phosphate:NADP+ 1-oxidoreductase | NADP + D-glucose-6-phosphate <=> H+ + NADPH + 6-phospho-D-glucono-1-5-lactone | cytosol | 1.1.1.49 | NZ_CP028918_1_1831538_1830111 | -
rxn01975_c0: beta-D-Glucose-6-phosphate:NADP+ 1-oxoreductase | NADP + beta-D-Glucose 6-phosphate <=> H+ + NADPH + 6-phospho-D-glucono-1-5-lactone | cytosol | 1.1.1.49 | NZ_CP028918_1_1831538_1830111 | -
rxn15072_c0: D-glucose-6-phosphate:NADP+ 1-oxidoreductase | NADP + 6-O-phosphonato-alpha-D-glucopyranose <=> H+ + NADPH + 6-phospho-D-glucono-1-5-lactone | cytosol | 1.1.1.49 | NZ_CP028918_1_1831538_1830111 | -
rxn01387_c0: Isocitrate:NADP+ oxidoreductase (decarboxylating) | NADP + Isocitrate <=> H+ + NADPH + Oxalosuccinate | cytosol | 1.1.1.42 | NZ_CP028918_1_2749880_2747688 | -
rxn00199_c0: oxalosuccinate carboxy-lyase (2-oxoglutarate-forming) | H+ + Oxalosuccinate => CO2 + 2-Oxoglutarate | cytosol | 1.1.1.42 | NZ_CP028918_1_2749880_2747688 | -
rxn15278_c0: Isocitrate:NADP+ oxidoreductase | NADP + D-threo-Isocitric acid <=> H+ + NADPH + Oxalosuccinate | cytosol | 1.1.1.42 | NZ_CP028918_1_2749880_2747688 | -
rxn15279_c0: Isocitrate:NADP+ oxidoreductase | NADP + D-erythro-Isocitric acid <=> H+ + NADPH + Oxalosuccinate | cytosol | 1.1.1.42 | NZ_CP028918_1_2749880_2747688 | -
rxn03455_c0: 6-Oxohexanoate:NADP oxidoreductase | H2O + NADP + 6-Oxohexanoate <=> 2 H+ + NADPH + Adipate | cytosol | 1.2.1.4 | NZ_CP028918_1_1433931_1432528 or NZ_CP028918_1_2453730_2452324 or NZ_CP028918_1_473640_475070 or NZ_CP028918_1_498095_499534 or NZ_CP028918_1_722576_724012 | -
rxn10056_c0: NAD kinase (GTP) | NAD + GTP => H+ + NADP + GDP | cytosol | 2.7.1.23 | NZ_CP028918_1_2778850_2778098 | -
rxn10057_c0: NAD kinase (dATP) | NAD + dATP => H+ + NADP + dADP | cytosol | 2.7.1.23 | NZ_CP028918_1_2778850_2778098 | -
rxn10058_c0: NAD kinase (dGTP) | NAD + dGTP => H+ + NADP + dGDP | cytosol | 2.7.1.23 | NZ_CP028918_1_2778850_2778098 | -
rxn10059_c0: NAD kinase (dCTP) | NAD + dCTP => H+ + NADP + dCDP | cytosol | 2.7.1.23 | NZ_CP028918_1_2778850_2778098 | -
rxn10060_c0: NAD kinase (dTTP) | NAD + TTP => H+ + NADP + dTDP | cytosol | 2.7.1.23 | NZ_CP028918_1_2778850_2778098 | -
rxn15022_c0: Isocitrate:NADP+ oxidoreductase (decarboxylating) | NADP + D-threo-Isocitric acid => CO2 + 2-Oxoglutarate + NADPH | cytosol | 1.1.1.42 | NZ_CP028918_1_2749880_2747688 | -
rxn15023_c0: Isocitrate:NADP+ oxidoreductase (decarboxylating) | NADP + D-erythro-Isocitric acid => CO2 + 2-Oxoglutarate + NADPH | cytosol | 1.1.1.42 | NZ_CP028918_1_2749880_2747688 | -

Genes: NZ_CP028918_1_2778850_2778098, NZ_CP028918_1_2749880_2747688, NZ_CP028918_1_1433937_1432510, NZ_CP028918_1_2025767_2024346, NZ_CP028918_1_2453730_2452324, NZ_CP028918_1_3376311_3377729, NZ_CP028918_1_473640_475070, NZ_CP028918_1_498125_499561, NZ_CP028918_1_542245_540866, NZ_CP028918_1_722576_724012, NZ_CP028918_1_1831538_1830111, NZ_CP028918_1_1433931_1432528, NZ_CP028918_1_498095_499534